Cobalamine/B12 biosynthesis in Bacterioplanoides SCSIO 12839

Genome GCF_024397975.1 (Gammaproteobacteria); 12 of 24 orthologous groups present.

- CysG, Uroporphyrinogen-III C-methyltransferase (COG0007; EC 2.1.1.107): KFF03_RS07550 (WP_255860375.1, 269 aa), KFF03_RS09200 (WP_255856600.1, 458 aa)
  uroporphyrinogen III + 2 S-adenosyl-L-methionine = precorrin-2 + 2 S-adenosyl-L-homocysteine + H(+)
- CobB, Cobyrinic acid a,c-diamide synthase (COG1797; EC 6.3.5.9;EC6.3.5.11): KFF03_RS03815 (WP_255859002.1, 438 aa)
  hydrogenobyrinate + 2 L-glutamine + 2 ATP + 2 H2O = hydrogenobyrinate a,c-diamide + 2 L-glutamate + 2 ADP + 2 phosphate + 2 H(+); cob(II)yrinate + 2 L-glutamine + 2 ATP + 2 H2O = cob(II)yrinate a,c diamide + 2 L-glutamate + 2 ADP + 2 phosphate + 2 H(+)
- CobN, Cobalamin biosynthesis protein CobN, Mg-chelatase (COG1429; EC 6.6.1.2): KFF03_RS02705 (WP_255858741.1, 1467 aa)
  hydrogenobyrinate a,c-diamide + Co(2+) + ATP + H2O = cob(II)yrinate a,c diamide + ADP + phosphate + 5 H(+)
- BtuR, ATP:corrinoid adenosyltransferase (COG2109; EC 2.5.1.17): KFF03_RS03795 (WP_255858998.1, 215 aa)
  (1) 2 cob(II)alamin + reduced [electron-transfer flavoprotein] + 2 ATP = 2 adenosylcob(III)alamin + 2 triphosphate + oxidized [electron-transfer flavoprotein] + 3 H(+). (2) 2 cob(II)yrinate a,c diamide + reduced [electron-transfer flavoprotein] + 2 ATP = 2 adenosylcob(III)yrinate a,c-diamide + 2 triphosphate + oxidized [electron-transfer flavoprotein] + 3 H(+)
- PduO, Cob(II)alamin adenosyltransferase (COG2096; EC 2.5.1.17): KFF03_RS03820 (WP_255859003.1, 185 aa)
  (1) 2 cob(II)alamin + reduced [electron-transfer flavoprotein] + 2 ATP = 2 adenosylcob(III)alamin + 2 triphosphate + oxidized [electron-transfer flavoprotein] + 3 H(+). (2) 2 cob(II)yrinate a,c diamide + reduced [electron-transfer flavoprotein] + 2 ATP = 2 adenosylcob(III)yrinate a,c-diamide + 2 triphosphate + oxidized [electron-transfer flavoprotein] + 3 H(+)
- CobQ, Cobyric acid synthase (COG1492; EC 6.3.5.10): KFF03_RS14410 (WP_255857615.1, 505 aa)
  adenosylcob(III)yrinate a,c-diamide + 4 L-glutamine + 4 ATP + 4 H2O = adenosylcob(III)yrate + 4 L-glutamate + 4 ADP + 4 phosphate + 4 H(+)
- CbiB, Cobalamin biosynthesis protein CobD/CbiB (COG1270; EC 6.3.1.10): KFF03_RS14405 (WP_255857614.1, 337 aa)
  (1) (R)-1-aminopropan-2-yl phosphate + adenosylcob(III)yrate + ATP = adenosylcob(III)inamide phosphate + ADP + phosphate + H(+). (2) (R)-1-aminopropan-2-ol + adenosylcob(III)yrate + ATP = adenosylcob(III)inamide + ADP + phosphate + H(+)
- CobU, Adenosyl cobinamide kinase/adenosyl cobinamide phosphate guanylyltransferase (COG2087; EC 2.7.7.62;EC 2.7.1.156): KFF03_RS14435 (WP_255857620.1, 191 aa)
  adenosylcob(III)inamide phosphate + GTP + H(+) = adenosylcob(III)inamide-GDP + diphosphate; (1) adenosylcob(III)inamide + GTP = adenosylcob(III)inamide phosphate + GDP + H(+). (2) adenosylcob(III)inamide + ATP = adenosylcob(III)inamide phosphate + ADP + H(+)
- CobS, Cobalamin synthase CobS (adenosylcobinamide-GDP ribazoletransferase) (COG0368; EC 2.7.8.26): KFF03_RS14420 (WP_255857617.1, 260 aa)
  (1) alpha-ribazole + adenosylcob(III)inamide-GDP = adenosylcob(III)alamin + GMP + H(+). (2) alpha-ribazole 5'-phosphate + adenosylcob(III)inamide-GDP = adenosylcob(III)alamin 5'-phosphate + GMP + H(+)
- SirB, Sirohydrochlorin ferrochelatase (COG2138; EC 4.99.1.3): KFF03_RS03730 (WP_255858980.1, 164 aa)
  (1) Co-sirohydrochlorin + 2 H(+) = sirohydrochlorin + Co(2+). (2) Co-precorrin-2 + 3 H(+) = precorrin-2 + Co(2+)
- CobT, NaMN:DMB phosphoribosyltransferase (COG2038; EC 2.4.2.21): KFF03_RS14430 (WP_255857619.1, 361 aa)
  5,6-dimethylbenzimidazole + nicotinate beta-D-ribonucleotide = alpha-ribazole 5'-phosphate + nicotinate + H(+)
- CbiZ, Adenosylcobinamide hydrolase (COG1865; EC 3.5.1.90): KFF03_RS02685 (WP_255858737.1, 738 aa), KFF03_RS11025 (WP_255856971.1, 230 aa)
  adenosylcob(III)inamide + H2O = (R)-1-aminopropan-2-ol + adenosylcob(III)yrate
Not found in this genome: CobF (COG2243), CobJ (COG1010), CobM (COG2875), CobK (COG2099), CobL (COG2241), CobL (COG2242), CobH (COG2082), CobT2 (COG4547), CobY (COG2266), CbiK (COG4822), CbiG (COG2073), CbiD (COG1903)
